GMP biosynthesis in Nonomuraea rubra

Class: Purine metabolism. Proteins placed by automatic annotation (unreviewed entries).

Sub-pathway: GMP from XMP (L-Gln route)
Step 1 of 1: GMP synthase (glutamine-hydrolyzing) (EC 6.3.5.2). Genes: guaA (HD593_010485, A0A7X0U5N4)
  XMP + L-glutamine + ATP + H2O = GMP + L-glutamate + AMP + diphosphate + 2 H(+) [RHEA:11680]
